Organism: Denitromonas halophila. Proteins placed by automatic annotation (unreviewed entries).

Member: UDP-N-acetylmuramate L-alanyl-gamma-D-glutamyl-meso-2,6-diaminoheptanedioate ligase (EC 6.3.2.45). Genes: mpl (FHP91_20750, A0A557QCR5)
  UDP-N-acetyl-alpha-D-muramate + L-alanyl-gamma-D-glutamyl-meso-2,6-diaminopimelate + ATP = UDP-N-acetyl-alpha-D-muramoyl-L-alanyl-gamma-D-glutamyl-meso-2,6-diaminopimelate + ADP + phosphate + H(+) [RHEA:29563]
Other members. Genes: nagZ (FHP91_16215, A0A557QKR0)

Pathway: peptidoglycan recycling (cell wall biogenesis) in Denitromonas halophila.
